Organism: Plasticicumulans acidivorans. Proteins placed by automatic annotation (unreviewed entries).

Sub-pathway: glycine from L-serine
Step 1 of 1: glycine hydroxymethyltransferase (EC 2.1.2.1). Genes: glyA (C7443_1271, A0A317MMW9)
  (6R)-5,10-methylene-5,6,7,8-tetrahydrofolate + glycine + H2O = (6S)-5,6,7,8-tetrahydrofolate + L-serine [RHEA:15481]

Pathway: glycine biosynthesis (amino-acid biosynthesis) in Plasticicumulans acidivorans.
